EMBL GEMs Plantibacter flavus 251: Lipids
Organism: Plantibacter flavus 251
3 reactions and 3 genes.
The model file names no subsystems; reactions are grouped by the subsystem or pathway that their identifiers have in BiGG, VMH, KEGG or MetaCyc, so a group may be only a fragment of its pathway.

1. Acetyl CoA C acyltransferase  decanoyl CoA, EC 2.3.1.16
   Acetyl-CoA + Decanoyl CoA ⇌ 3-Oxododecanoyl-CoA + Coenzyme A  (cytosol)

2. Acyl CoA dehydrogenase  decanoyl CoA, EC 1.1.1, 1.3.99.3
   Nicotinamide adenine dinucleotide + Decanoyl CoA ⇌ Trans-Dec-2-enoyl-CoA + H+ + Nicotinamide adenine dinucleotide - reduced  (cytosol)
   Genes: WP_064294458.1

3. B-ketoacyl synthetase (n-C14:0), EC 2.3.1.41
   Acetyl-CoA + 17 H+ + 6 Malonyl-CoA + 12 Nicotinamide adenine dinucleotide phosphate - reduced → 6 CO2 + 7 Coenzyme A + 5 H2O + 12 Nicotinamide adenine dinucleotide phosphate + Tetradecanoate (n-C14:0)  (cytosol)
   Genes: WP_071260783.1 and WP_079000729.1

Genes: WP_064294458.1, WP_071260783.1, WP_079000729.1